A KEGG organism pathway
Organism: Methanosarcina acetivorans (Prokaryotes > Archaea > Methanobacteriota > Methanosarcina)
Genes are placed on KEGG's reference pathway by orthology. The organism may not use every step.

[Reactions]
Phosphatidylserine => Phosphatidylethanolamine. Phosphatidylserine <=> Phosphatidylethanolamine + CO2 (R02055, EC 4.1.1.65). Catalysed by phosphatidylserine decarboxylase: psd (MA_0115).
Glycerone phosphate => sn-Glycerol 1-phosphate. sn-Glycerol 1-phosphate + NAD+ <=> Glycerone phosphate + NADH + H+ (R05679, EC 1.1.1.261). Catalysed by glycerol-1-phosphate dehydrogenase [NAD(P)+]: gldA (MA_3686).
sn-Glycerol 1-phosphate => 3-(O-Geranylgeranyl)-sn-glycerol 1-phosphate. Geranylgeranyl diphosphate + sn-Glycerol 1-phosphate <=> Diphosphate + 3-(O-Geranylgeranyl)-sn-glycerol 1-phosphate (R04158, EC 2.5.1.41). Catalysed by phosphoglycerol geranylgeranyltransferase: MA_3969.
3-(O-Geranylgeranyl)-sn-glycerol 1-phosphate => 2,3-Bis-(O-geranylgeranyl)-sn-glycerol 1-phosphate. Geranylgeranyl diphosphate + 3-(O-Geranylgeranyl)-sn-glycerol 1-phosphate <=> Diphosphate + 2,3-Bis-(O-geranylgeranyl)-sn-glycerol 1-phosphate (R04520, EC 2.5.1.42). Catalysed by geranylgeranylglycerol-phosphate geranylgeranyltransferase: ubiA (MA_0961).
2,3-Bis-(O-geranylgeranyl)-sn-glycerol 1-phosphate => CDP-2,3-bis-(O-geranylgeranyl)-sn-glycerol. CTP + 2,3-Bis-(O-geranylgeranyl)-sn-glycerol 1-phosphate <=> Diphosphate + CDP-2,3-bis-(O-geranylgeranyl)-sn-glycerol (R08966, EC 2.7.7.67). Catalysed by CDP-2,3-bis-(O-geranylgeranyl)-sn-glycerol synthase: MA_3306.
CDP-2,3-bis-(O-geranylgeranyl)-sn-glycerol => 2,3-Bis-(O-geranylgeranyl)-sn-glycero-1-phospho-L-serine. CDP-2,3-bis-(O-geranylgeranyl)-sn-glycerol + L-Serine <=> CMP + 2,3-Bis-(O-geranylgeranyl)-sn-glycero-1-phospho-L-serine (R10255, EC 2.7.8.38). Catalysed by archaetidylserine synthase: pss (MA_0116).
2,3-Bis-(O-geranylgeranyl)-sn-glycerol 1-phosphate => 2,3-Bis-(O-phytanyl)-sn-glycerol 1-phosphate. 2,3-Bis-(O-phytanyl)-sn-glycerol 1-phosphate + 8 NAD+ <=> 2,3-Bis-(O-geranylgeranyl)-sn-glycerol 1-phosphate + 8 NADH + 8 H+ (R10325, EC 1.3.1.101). Catalysed by digeranylgeranylglycerophospholipid reductase: MA_1484, MA_2893, MA_3894, MA_4421.
2,3-Bis-(O-geranylgeranyl)-sn-glycerol 1-phosphate => 2,3-Bis-(O-phytanyl)-sn-glycerol 1-phosphate. 2,3-Bis-(O-phytanyl)-sn-glycerol 1-phosphate + 8 NADP+ <=> 2,3-Bis-(O-geranylgeranyl)-sn-glycerol 1-phosphate + 8 NADPH + 8 H+ (R10326, EC 1.3.1.101). Catalysed by digeranylgeranylglycerophospholipid reductase: MA_1484, MA_2893, MA_3894, MA_4421.
2,3-Bis-(O-geranylgeranyl)-sn-glycerol 1-phosphate => 2,3-Bis-(O-phytanyl)-sn-glycerol 1-phosphate. 2,3-Bis-(O-phytanyl)-sn-glycerol 1-phosphate + Acceptor <=> 2,3-Bis-(O-geranylgeranyl)-sn-glycerol 1-phosphate + Reduced acceptor (R10331, EC 1.3.7.11). Catalysed by digeranylgeranylglycerophospholipid reductase: MA_1484, MA_2893, MA_3894, MA_4421.
Glycerone phosphate => sn-Glycerol 1-phosphate. sn-Glycerol 1-phosphate + NADP+ <=> Glycerone phosphate + NADPH + H+ (R05680, EC 1.1.1.261). Catalysed by glycerol-1-phosphate dehydrogenase [NAD(P)+]: gldA.

Name of this pathway: Glycerophospholipid metabolism - Methanosarcina acetivorans
KEGG pathway mac00564
Class: Metabolism > Lipid metabolism
